Pathway: beta-Lactam resistance - Streptomyces griseus
KEGG pathway sgr01501
Organism: Streptomyces griseus (Prokaryotes > Bacteria > Actinomycetota > Streptomyces)
Projected from a reference pathway through KEGG orthologs, so not all of it need apply to this organism.
Class: Human Diseases > Drug resistance: antimicrobial

The beta-lactam antibiotics are the most widely used group of antibiotics, which exert their effect by interfering with the structural crosslinking of peptidoglycans in bacterial cell walls. Over the past decades, a rapid increase in the number of beta-lactam-resistant clinical isolates is observed. Bacterial resistance to beta-lactam antibiotics can be achieved by any of the following strategies: producing inactivating enzymes called beta-lactamases, altering the beta-lactam targets of penicillin-binding proteins (PBPs), reducing transport of beta-lactams into the periplasmic space via changes in porins, and using the mechanisms for exclusion of beta-lactams by way of efflux pumps. Resistance may result from intrinsic properties of organisms, through gene mutations, and through plasmid- and transposon-specified genes.

## Interactions and regulation (reference wiring, genes placed by orthology)
SGR_457 [penP] inhibits beta-Lactam antibiotics.
beta-Lactam antibiotics inhibits SGR_2494 [mrcA], SGR_4934 [mrdA] and SGR_5415 [ftsI].
beta-Lactam antibiotics indirectly activates SGR_2413 [oppA] group (SGR_2413 [oppA], SGR_2418 [oppA], SGR_2412 [oppB], SGR_2417 [oppB], SGR_2411 [oppC], SGR_2416 [oppC], SGR_2410 [oppD], SGR_2415 [oppD], SGR_2409 [oppF], SGR_2414 [oppF]).
beta-Lactam antibiotics activates SGR_6416 [blaR1]/SGR_6512 [blaR1].
SGR_2413 [oppA] group indirectly activates SGR_2278 [nagZ]/SGR_4795 [nagZ].

## Genes
SGR_2278: putative sugar hydrolase [K01207; EC 3.2.1.52]
SGR_4795: putative beta-N-acetylglucosaminidase [K01207; EC 3.2.1.52]
SGR_2413: putative peptide ABC transporter substrate-binding protein [K15580]
SGR_2418: putative peptide ABC transporter substrate-binding protein [K15580]
SGR_2412: putative peptide ABC transporter permease protein [K15581]
SGR_2417: putative peptide ABC transporter permease protein [K15581]
SGR_2411: putative peptide ABC transporter permease protein [K15582]
SGR_2416: putative peptide ABC transporter permease protein [K15582]
SGR_2410: putative peptide ABC transporter ATP-binding protein [K15583]
SGR_2415: putative peptide ABC transporter ATP-binding protein [K15583]
SGR_2409: putative peptide ABC transporter ATP-binding protein [K10823]
SGR_2414: putative peptide ABC transporter ATP-binding protein [K10823]
SGR_6416: hypothetical protein [K02172]
SGR_6512: putative integral membrane protein [K02172]
SGR_457: putative beta-lactamase [K17836; EC 3.5.2.6]
SGR_2494: putative penicillin-binding protein [K05366; EC 2.4.99.28, 3.4.16.4]
SGR_4934: putative penicillin-binding protein [K05515; EC 3.4.16.4]
SGR_5415: putative peptidoglycan synthetase [K03587; EC 3.4.16.4]
